Polypeptide chain elongation in Mariniblastus fucicola

Class: Protein biosynthesis. Proteins placed by automatic annotation (unreviewed entries).

Other members. Genes: efp (MFFC18_33680, A0A5B9PDD3)
